IMP biosynthesis via salvage pathway in Mogibacterium pumilum

Class: Purine metabolism. Proteins placed by automatic annotation (unreviewed entries).

Sub-pathway: IMP from hypoxanthine
Step 1 of 1: hypoxanthine phosphoribosyltransferase (EC 2.4.2.8). Genes: AXF17_04675 (A0A223AS71)
  IMP + diphosphate = hypoxanthine + 5-phospho-alpha-D-ribose 1-diphosphate [RHEA:17973]
  GMP + diphosphate = guanine + 5-phospho-alpha-D-ribose 1-diphosphate [RHEA:25424]
